Isopentenyl diphosphate biosynthesis via DXP pathway in Bifidobacterium anseris

Class: Isoprenoid biosynthesis. Proteins placed by automatic annotation (unreviewed entries).

Sub-pathway: isopentenyl diphosphate from 1-deoxy-D-xylulose 5-phosphate
Step 1 of 6: 1-deoxy-D-xylulose-5-phosphate reductoisomerase (EC 1.1.1.267). Genes: dxr (CGZ88_0028, A0A2N5J0Y0)
  2-C-methyl-D-erythritol 4-phosphate + NADP(+) = 1-deoxy-D-xylulose 5-phosphate + NADPH + H(+) [RHEA:13717]
Step 2 of 6: 2-C-methyl-D-erythritol 4-phosphate cytidylyltransferase (EC 2.7.7.60). Genes: ispD (CGZ88_1388, A0A2N5IY67)
  2-C-methyl-D-erythritol 4-phosphate + CTP + H(+) = 4-CDP-2-C-methyl-D-erythritol + diphosphate [RHEA:13429]
Step 3 of 6: 4-(cytidine 5'-diphospho)-2-C-methyl-D-erythritol kinase (EC 2.7.1.148). Genes: ispE (CGZ88_1025, A0A2N5IX55)
  4-CDP-2-C-methyl-D-erythritol + ATP = 4-CDP-2-C-methyl-D-erythritol 2-phosphate + ADP + H(+) [RHEA:18437]
Step 4 of 6: 2-C-methyl-D-erythritol 2,4-cyclodiphosphate synthase (EC 4.6.1.12). Genes: ispF (CGZ88_0286, A0A2N5J1P0)
  4-CDP-2-C-methyl-D-erythritol 2-phosphate = 2-C-methyl-D-erythritol 2,4-cyclic diphosphate + CMP [RHEA:23864]
Step 5 of 6: (E)-4-hydroxy-3-methylbut-2-enyl-diphosphate synthase (flavodoxin) (EC 1.17.7.3). Genes: ispG (CGZ88_0029, A0A2N5J0Z6)
  (2E)-4-hydroxy-3-methylbut-2-enyl diphosphate + oxidized [flavodoxin] + H2O + 2 H(+) = 2-C-methyl-D-erythritol 2,4-cyclic diphosphate + reduced [flavodoxin] [RHEA:43604]
Step 6 of 6: 4-hydroxy-3-methylbut-2-enyl diphosphate reductase (EC 1.17.7.4). Genes: ispH (CGZ88_0115, A0A2N5J193)
  dimethylallyl diphosphate + 2 oxidized [2Fe-2S]-[ferredoxin] + H2O = (2E)-4-hydroxy-3-methylbut-2-enyl diphosphate + 2 reduced [2Fe-2S]-[ferredoxin] + 2 H(+) [RHEA:24825]
  isopentenyl diphosphate + 2 oxidized [2Fe-2S]-[ferredoxin] + H2O = (2E)-4-hydroxy-3-methylbut-2-enyl diphosphate + 2 reduced [2Fe-2S]-[ferredoxin] + 2 H(+) [RHEA:24488]
